MapMan bin: Phytohormone action > signalling peptides > CRP (cysteine-rich-peptide) category > GASA/GAST-peptide activity
Species: Gossypium hirsutum
Database: MapMan bin assignment (PLAZA 5.0)
Identifier: 11.10.2.1
Parent bin: Phytohormone action > signalling peptides > CRP (cysteine-rich-peptide) category
Child terms with annotated genes: Phytohormone action > signalling peptides > CRP (cysteine-rich-peptide) category > GASA/GAST-peptide activity > GASA-precursor polypeptide (47)

Phytohormone action > signalling peptides > CRP (cysteine-rich-peptide) category > GASA/GAST-peptide activity > GASA-precursor polypeptide (47):
Gohir.A02G060300, Gohir.A02G106700, Gohir.A03G184900, Gohir.A04G119100, Gohir.A05G186600, Gohir.A05G207500, Gohir.A05G262700, Gohir.A05G274600, Gohir.A05G366100, Gohir.A06G004200, Gohir.A06G004300, Gohir.A06G022500, Gohir.A07G078350, Gohir.A07G122100, Gohir.A07G218200, Gohir.A09G016300, Gohir.A09G024700, Gohir.A09G116500, Gohir.A09G170300, Gohir.A10G125100, Gohir.A11G218300, Gohir.A12G059500, Gohir.D02G065800, Gohir.D02G206400, Gohir.D03G026600,
Gohir.D03G070200, Gohir.D04G048900, Gohir.D04G160800, Gohir.D05G189500, Gohir.D05G189600, Gohir.D05G210900, Gohir.D05G265000, Gohir.D05G276800, Gohir.D05G276900, Gohir.D06G000100, Gohir.D06G007100, Gohir.D06G019750, Gohir.D07G083300, Gohir.D07G126200, Gohir.D07G225300, Gohir.D09G014900, Gohir.D09G024000, Gohir.D09G113533, Gohir.D09G166000, Gohir.D10G141200, Gohir.D11G205300, Gohir.D12G059900
